One subsystem of EMBL GEMs Bartonella clarridgeiae 73, a genome-scale metabolic model of Bartonella clarridgeiae 73: 24 reactions and 21 genes.
The model file names no subsystems; reactions are grouped by the subsystem or pathway that their identifiers have in BiGG, VMH, KEGG or MetaCyc, so a group may be only a fragment of its pathway.

1. Adenylosuccinate synthase, EC 6.3.4.4
   L-Aspartate + GTP + IMP => N6-(1,2-Dicarboxyethyl)-AMP + GDP + 2 H+ + Phosphate  (cytosol)
   Genes: WP_013544576.1

2. Adenylsuccinate lyase, EC 4.3.2.2
   N6-(1,2-Dicarboxyethyl)-AMP <=> AMP + Fumarate  (cytosol)
   Genes: WP_013545016.1

3. Adenylosuccinate lyase, EC 4.3.2.2
   (S)-2-[5-Amino-1-(5-phospho-D-ribosyl)imidazole-4-carboxamido]succinate <=> 5-Amino-1-(5-Phospho-D-ribosyl)imidazole-4-carboxamide + Fumarate  (cytosol)
   Genes: WP_013545016.1

4. Phosphoribosylaminoimidazolecarboxamide formyltransferase, EC 2.1.2.3
   10-Formyltetrahydrofolate + 5-Amino-1-(5-Phospho-D-ribosyl)imidazole-4-carboxamide <=> 5-Formamido-1-(5-phospho-D-ribosyl)imidazole-4-carboxamide + 5,6,7,8-Tetrahydrofolate  (cytosol)
   Genes: WP_013545601.1

5. IMP cyclohydrolase, EC 3.5.4.10
   H2O + IMP <=> 5-Formamido-1-(5-phospho-D-ribosyl)imidazole-4-carboxamide  (cytosol)
   Genes: WP_013545601.1

6. Phosphoribosylglycinamide formyltransferase, EC 2.1.2.2
   10-Formyltetrahydrofolate + N1-(5-Phospho-D-ribosyl)glycinamide <=> N2-Formyl-N1-(5-phospho-D-ribosyl)glycinamide + H+ + 5,6,7,8-Tetrahydrofolate  (cytosol)
   Genes: WP_013545021.1

7. Phosphoribosylformylglycinamidine synthase, EC 6.3.5.3
   ATP + N2-Formyl-N1-(5-phospho-D-ribosyl)glycinamide + L-Glutamine + H2O => ADP + 2-(Formamido)-N1-(5-phospho-D-ribosyl)acetamidine + L-Glutamate + H+ + Phosphate  (cytosol)
   Genes: WP_013545011.1 or WP_013545012.1

8. Phosphoribosylaminoimidazole synthase, EC 6.3.3.1
   ATP + 2-(Formamido)-N1-(5-phospho-D-ribosyl)acetamidine => ADP + 5-amino-1-(5-phospho-D-ribosyl)imidazole + 2 H+ + Phosphate  (cytosol)
   Genes: WP_013545022.1

9. Phosphoribosylaminoimidazole carboxylase, EC 6.3.4.18
   5-amino-1-(5-phospho-D-ribosyl)imidazole + ATP + Bicarbonate => 5-phosphoribosyl-5-carboxyaminoimidazole + ADP + H+ + Phosphate  (cytosol)

10. Phosphoribosylaminoimidazole carboxylase (mutase rxn), EC 5.4.99.18
   5-amino-1-(5-phospho-D-ribosyl)imidazole-4-carboxylate <=> 5-phosphoribosyl-5-carboxyaminoimidazole  (cytosol)
   Genes: WP_013545483.1

11. Aspartate carbamoyltransferase, EC 2.1.3.2
   L-Aspartate + Carbamoyl phosphate => N-Carbamoyl-L-aspartate + H+ + Phosphate  (cytosol)
   Genes: WP_013545108.1

12. Dihydroorotase, EC 3.5.2.3
   (S)-Dihydroorotate + H2O <=> N-Carbamoyl-L-aspartate + H+  (cytosol)
   Genes: WP_013544872.1 or WP_013545109.1

13. CTP synthase (glutamine), EC 6.3.4.2
   ATP + L-Glutamine + H2O + UTP => ADP + CTP + L-Glutamate + 2 H+ + Phosphate  (cytosol)
   Genes: WP_013544931.1

14. Dihydoorotic acid dehydrogenase (quinone8)
   (S)-Dihydroorotate + Ubiquinone-8 => Orotate + Ubiquinol-8  (cytosol)
   Genes: WP_013544584.1

15. Orotate phosphoribosyltransferase, EC 2.4.2.10
   Orotidine 5'-phosphate + Diphosphate <=> Orotate + 5-Phospho-alpha-D-ribose 1-diphosphate  (cytosol)
   Genes: WP_013544861.1

16. Glutamine phosphoribosyldiphosphate amidotransferase, EC 2.4.2.14
   L-Glutamine + H2O + 5-Phospho-alpha-D-ribose 1-diphosphate => L-Glutamate + Diphosphate + 5-Phospho-beta-D-ribosylamine  (cytosol)
   Genes: WP_035451036.1

17. Phosphoribosylglycinamide synthase, EC 6.3.4.13
   ATP + Glycine + 5-Phospho-beta-D-ribosylamine <=> ADP + N1-(5-Phospho-D-ribosyl)glycinamide + H+ + Phosphate  (cytosol)
   Genes: WP_013544767.1 or WP_013545022.1

18. Dihydroorotic acid (menaquinone-8)
   (S)-Dihydroorotate + Menaquinone 8 => Menaquinol 8 + Orotate  (cytosol)
   Genes: WP_013544584.1

19. Dihydoorotic acid dehydrogenase  irreversible, EC 1.3.99.11
   (S)-Dihydroorotate + O2 => Hydrogen peroxide + Orotate  (cytosol)
   Genes: WP_013544584.1

20. IMP dehydrogenase, EC 1.1.1.205
   H2O + IMP + NAD+ => H+ + NADH + Xanthosine 5'-phosphate  (cytosol)
   Genes: WP_013545399.1

21. GMP synthase, EC 6.3.5.2
   ATP + Ammonium + Xanthosine 5'-phosphate => AMP + GMP + 2 H+ + Diphosphate  (cytosol)
   Genes: WP_013545395.1 or WP_013545611.1

22. GMP synthase, EC 6.3.5.2
   ATP + L-Glutamine + H2O + Xanthosine 5'-phosphate => AMP + L-Glutamate + GMP + 2 H+ + Diphosphate  (cytosol)
   Genes: WP_013545395.1 or WP_013545611.1

23. Orotidine-5'-phosphate decarboxylase, EC 4.1.1.23
   H+ + Orotidine 5'-phosphate => CO2 + UMP  (cytosol)
   Genes: WP_013544619.1

24. Phosphoribosylaminoimidazolesuccinocarboxamide synthase, EC 6.3.2.6
   5-amino-1-(5-phospho-D-ribosyl)imidazole-4-carboxylate + L-Aspartate + ATP => (S)-2-[5-Amino-1-(5-phospho-D-ribosyl)imidazole-4-carboxamido]succinate + ADP + H+ + Phosphate  (cytosol)
   Genes: WP_013545014.1

Genes: WP_013545016.1, WP_013544576.1, WP_013545601.1, WP_013545483.1, WP_013545108.1, WP_013544931.1, WP_013544584.1, WP_013544872.1, WP_013545109.1, WP_013545021.1, WP_035451036.1, WP_013545395.1, WP_013545611.1, WP_013545399.1, WP_013544619.1, WP_013544861.1, WP_013544767.1, WP_013545022.1, WP_013545014.1, WP_013545011.1, WP_013545012.1

Subsystem: Purine and Pyrimidine Biosynthesis